KBase model GCF_000025625.1: Glycerolipid metabolism
Organism: Natrialba magadii ATCC 43099
4 reactions and 14 genes.
The model file names no subsystems; reactions are grouped by the subsystem or pathway that their identifiers have in BiGG, VMH, KEGG or MetaCyc, so a group may be only a fragment of its pathway.

1. glycerol:NAD+ 2-oxidoreductase (rxn00762_c0), EC 1.1.1.6
   NAD + Glycerol <-> NADH + H+ + Glycerone  (cytosol)
   Genes: NMAG_RS14870 and NMAG_RS10655 and NMAG_RS18390

2. ATP:glycerol 3-phosphotransferase (rxn00615_c0), EC 2.7.1.30
   ATP + Glycerol <-> ADP + H+ + Glycerol-3-phosphate  (cytosol)
   Genes: glpK [NMAG_RS04455]

3. Glycerol:NAD+ oxidoreductase (rxn00763_c0), EC 1.1.1.-, 1.1.1.1, 1.1.1.21
   NAD + Glycerol <-> NADH + H+ + D-Glyceraldehyde  (cytosol)
   Genes: NMAG_RS13105 and NMAG_RS18250 and NMAG_RS01635 and NMAG_RS02515

4. D-Glyceraldehyde:NAD+ oxidoreductase (rxn01286_c0), EC 1.2.1.3
   H2O + NAD + D-Glyceraldehyde -> NADH + 2 H+ + Glycerate  (cytosol)
   Genes: NMAG_RS18515 and NMAG_RS19685 and NMAG_RS11830 and NMAG_RS18500 and NMAG_RS10315 and NMAG_RS14080